One subsystem of 16bestgem Undaria pinnatifida, a genome-scale metabolic model of Undaria pinnatifida: 16 reactions and 44 genes.

reaction | equation | compartment | EC | gene rule | PMID
UDP-glucose dolichyl-phosphate glucosyltransferase | a dolichyl phosphate + UDP-α-D-glucose => a dolichyl β-D-glucosyl phosphate + UDP | cytosol | - | UNPIN0487CG0070 | -
ALG6 | a dolichyl β-D-glucosyl phosphate + α-D-Man-(1→2)-α-D-Man-(1→2)-α-D-Man-(1→3)-[α-D-Man-(1→2)-α-D-Man-(1→3)-[α-D-Man-(1→2)-α-D-Man-(1→6)]-α-D-Man-(1→6)]-β-D-Man-(1→4)-β-D-GlcNAc-(1→4)-α-D-GlcNAc-diphosphodolichol => α-D-Glc-(1→3)-α-D-Man-(1→2)-α-D-Man-(1→2)-α-D-Man-(1→3)-[α-D-Man-(1→2)-α-D-Man-(1→3)-[α-D-Man-(1→2)-α-D-Man-(1→6)]-α-D-Man-(1→6)]-β-D-Man-(1→4)-β-D-GlcNAc-(1→4)-α-D-GlcNAc-diphosphodolichol + a dolichyl phosphate + H+ | cytosol | - | (UNPIN0153CG0060) or (UNPIN0405CG0030) | -
dolichyl-P-Glc:Glc1Man2GlcNAc2-PPdolichol α-1,3-glucosyltransferase | a dolichyl β-D-glucosyl phosphate + α-D-Glc-(1→3)-α-D-Man-(1→2)-α-D-Man-(1→2)-α-D-Man-(1→3)-[α-D-Man-(1→2)-α-D-Man-(1→3)-[α-D-Man-(1→2)-α-D-Man-(1→6)]-α-D-Man-(1→6)]-β-D-Man-(1→4)-β-D-GlcNAc-(1→4)-α-D-GlcNAc-diphosphodolichol => α-D-Glc-(1→3)-α-D-Glc-(1→3)-α-D-Man-(1→2)-α-D-Man-(1→2)-α-D-Man-(1→3)-[α-D-Man-(1→2)-α-D-Man-(1→3)-[α-D-Man-(1→2)-α-D-Man-(1→6)]-α-D-Man-(1→6)]-β-D-Man-(1→4)-β-D-GlcNAc-(1→4)-α-D-GlcNAc-diphosphodolichol + a dolichyl phosphate + H+ | cytosol | - | UNPIN0405CG0030 | -
dolichyl-phosphate-glucose-glycolipid alpha-glucosyltransferase | a dolichyl β-D-glucosyl phosphate + α-D-Glc-(1→3)-α-D-Glc-(1→3)-α-D-Man-(1→2)-α-D-Man-(1→2)-α-D-Man-(1→3)-[α-D-Man-(1→2)-α-D-Man-(1→3)-[α-D-Man-(1→2)-α-D-Man-(1→6)]-α-D-Man-(1→6)]-β-D-Man-(1→4)-β-D-GlcNAc-(1→4)-α-D-GlcNAc-diphosphodolichol => α-D-Glc-(1→2)-α-D-Glc-(1→3)-α-D-Glc-(1→3)-α-D-Man-(1→2)-α-D-Man-(1→2)-α-D-Man-(1→3)-[α-D-Man-(1→2)-α-D-Man-(1→3)-[α-D-Man-(1→2)-α-D-Man-(1→6)]-α-D-Man-(1→6)]-β-D-Man-(1→4)-β-D-GlcNAc-(1→4)-α-D-GlcNAc-diphosphodolichol + a dolichyl phosphate + H+ | cytosol | - | (UNPIN0405CG0030) or (UNPIN1688CG0020) or (UNPIN0153CG0060) | -
2.4.1.119-RXN | α-D-Glc-(1→2)-α-D-Glc-(1→3)-α-D-Glc-(1→3)-α-D-Man-(1→2)-α-D-Man-(1→2)-α-D-Man-(1→3)-[α-D-Man-(1→2)-α-D-Man-(1→3)-[α-D-Man-(1→2)-α-D-Man-(1→6)]-α-D-Man-(1→6)]-β-D-Man-(1→4)-β-D-GlcNAc-(1→4)-α-D-GlcNAc-diphosphodolichol + a [protein]-L-asparagine => a dolichyl diphosphate + Glc3Man9(GlcNAc)2-[protein] + H+ | cytosol | - | (UNPIN0016CG0330) or (UNPIN0395CG0070) or (UNPIN0332CG0010) or (UNPIN0035CG0110) or (UNPIN1214CG0040 and UNPIN1030CG0080) or (UNPIN0265CG0120) or (UNPIN0827CG0090) or (UNPIN0020CG0220) or (UNPIN0179CG0180) or (UNPIN0118CG0200) or (UNPIN0021CG0320) or (UNPIN0297CG0040) | -
GDP-Man:DolP mannosyltransferase | GDP-α-D-mannose + a dolichyl phosphate => a dolichyl β-D-mannosyl phosphate + GDP | cytosol | - | (UNPIN0002CG0920) or (UNPIN1236CG0040) or (UNPIN0487CG0070) | -
ALG3 | a dolichyl β-D-mannosyl phosphate + α-D-Man-(1→2)-α-D-Man-(1→2)-α-D-Man-(1→3)-[α-D-Man-(1→6)]-β-D-Man-(1→4)-β-D-GlcNAc-(1→4)-α-D-GlcNAc-diphosphodolichol => α-D-Man-(1→2)-α-D-Man-(1→2)-α-D-Man-(1→3)-[α-D-Man-(1→3)-α-D-Man-(1→6)]-β-D-Man-(1→4)-β-D-GlcNAc-(1→4)-α-D-GlcNAc-diphosphodolichol + a dolichyl phosphate + H+ | cytosol | - | (UNPIN0218CG0110 and UNPIN0218CG0100) or (UNPIN2948CG0010) or (UNPIN0218CG0100) or (UNPIN0070CG0350) | -
ALG9 | a dolichyl β-D-mannosyl phosphate + α-D-Man-(1→2)-α-D-Man-(1→2)-α-D-Man-(1→3)-[α-D-Man-(1→3)-α-D-Man-(1→6)]-β-D-Man-(1→4)-β-D-GlcNAc-(1→4)-α-D-GlcNAc-diphosphodolichol => α-D-Man-(1→2)-α-D-Man-(1→2)-α-D-Man-(1→3)-[α-D-Man-(1→2)-α-D-Man-(1→3)-α-D-Man-(1→6)]-β-D-Man-(1→4)-β-D-GlcNAc-(1→4)-α-D-GlcNAc-diphosphodolichol + a dolichyl phosphate + H+ | cytosol | - | UNPIN0178CG0110 and UNPIN0178CG0120 | -
ALG12 | a dolichyl β-D-mannosyl phosphate + α-D-Man-(1→2)-α-D-Man-(1→2)-α-D-Man-(1→3)-[α-D-Man-(1→2)-α-D-Man-(1→3)-α-D-Man-(1→6)]-β-D-Man-(1→4)-β-D-GlcNAc-(1→4)-α-D-GlcNAc-diphosphodolichol => α-D-Man-a-(1→2)-α-D-Man-(1→2)-α-D-Man-(1→3)-[α-D-Man-(1→2)-α-D-Man-(1→3)-[α-D-Man-(1→6)]-α-D-Man-(1→6)]-β-D-Man-(1→4)-β-D-GlcNAc-(1→4)-α-D-GlcNAc-diphosphodolichol + a dolichyl phosphate + H+ | cytosol | - | (UNPIN2428CG0020 and UNPIN0525CG0110 and UNPIN0525CG0100 and UNPIN2428CG0030) or (UNPIN0370CG0050) or (UNPIN0525CG0100 and UNPIN2428CG0030) or (UNPIN2428CG0020 and UNPIN0525CG0110) | -
ALG9 | a dolichyl β-D-mannosyl phosphate + α-D-Man-a-(1→2)-α-D-Man-(1→2)-α-D-Man-(1→3)-[α-D-Man-(1→2)-α-D-Man-(1→3)-[α-D-Man-(1→6)]-α-D-Man-(1→6)]-β-D-Man-(1→4)-β-D-GlcNAc-(1→4)-α-D-GlcNAc-diphosphodolichol => α-D-Man-(1→2)-α-D-Man-(1→2)-α-D-Man-(1→3)-[α-D-Man-(1→2)-α-D-Man-(1→3)-[α-D-Man-(1→2)-α-D-Man-(1→6)]-α-D-Man-(1→6)]-β-D-Man-(1→4)-β-D-GlcNAc-(1→4)-α-D-GlcNAc-diphosphodolichol + a dolichyl phosphate + H+ | cytosol | - | UNPIN0178CG0110 and UNPIN0178CG0120 | -
2.7.8.15-RXN | UDP-N-acetyl-α-D-glucosamine + a dolichyl phosphate => UMP + N-acetyl-α-D-glucosaminyl-diphosphodolichol | cytosol | - | (UNPIN1451CG0010 and UNPIN1412CG0010) or (UNPIN0600CG0140) | -
N,N'-diacetylchitobiosylpyrophosphoryldolichol synthase | N-acetyl-α-D-glucosaminyl-diphosphodolichol + UDP-N-acetyl-α-D-glucosamine => N-acetyl-β-D-glucosaminyl-(1→4)-N-acetyl-α-D-glucosaminyl-diphosphodolichol + H+ + UDP | cytosol | - | (UNPIN0167CG0180) or (UNPIN0454CG0090) | -
GDP-mannose-dolichol diphosphochitobiose mannosyltransferase | GDP-α-D-mannose + N-acetyl-β-D-glucosaminyl-(1→4)-N-acetyl-α-D-glucosaminyl-diphosphodolichol => β-D-Man-(1→4)-β-D-GlcNAc-(1→4)-α-D-GlcNAc-diphosphodolichol + GDP + H+ | cytosol | - | predicted_A_nodosum_M_contig3574_14_1_vs_LG23;predicted_F_serratus_M_contig418_12909_1_vs_LG23;predicted_SJ14920_vs_LG23;predicted_SJ14919_vs_LG23;predicted_S_latissima_F_contig241_7566_1_vs_LG23 | -
ALG2 (gene name, ambiguous) | GDP-α-D-mannose + β-D-Man-(1→4)-β-D-GlcNAc-(1→4)-α-D-GlcNAc-diphosphodolichol => α-D-Man-(1→3)-β-D-Man-(1→4)-β-D-GlcNAc-(1→4)-α-D-GlcNAc-diphosphodolichol + GDP + H+ | cytosol | - | (UNPIN0088CG0500) or (UNPIN3739CG0010 and UNPIN1067CG0020) or (UNPIN1244CG0030 and UNPIN2894CG0010) or (UNPIN2060CG0010) or (UNPIN0088CG0490) | -
ALG2 (gene name, ambiguous) | α-D-Man-(1→3)-β-D-Man-(1→4)-β-D-GlcNAc-(1→4)-α-D-GlcNAc-diphosphodolichol + GDP-α-D-mannose => α-D-Man-(1→3)-[α-D-Man-(1→6)]-α-D-Man-(1→4)-β-D-GlcNAc-(1→4)-α-D-GlcNAc-diphosphodolichol + H+ + GDP | cytosol | - | (UNPIN1244CG0030 and UNPIN2894CG0010) or (UNPIN0088CG0500) or (UNPIN3739CG0010 and UNPIN1067CG0020) or (UNPIN2060CG0010) or (UNPIN0088CG0490) | -
ALG11 | 2 GDP-α-D-mannose + α-D-Man-(1→3)-[α-D-Man-(1→6)]-α-D-Man-(1→4)-β-D-GlcNAc-(1→4)-α-D-GlcNAc-diphosphodolichol => α-D-Man-(1→2)-α-D-Man-(1→2)-α-D-Man-(1→3)-[α-D-Man-(1→6)]-β-D-Man-(1→4)-β-D-GlcNAc-(1→4)-α-D-GlcNAc-diphosphodolichol + 2 GDP + 2 H+ | cytosol | - | UNPIN0940CG0040 | -

Subsystem: protein N-glycosylation initial phase (eukaryotic)